Organism: Sphingopyxis indica. Proteins placed by automatic annotation (unreviewed entries).

Member: acyl phosphate:glycerol-3-phosphate acyltransferase (EC 2.3.1.275). Genes: plsY (SAMN06295955_11645, A0A239KSJ2)
  an acyl phosphate + sn-glycerol 3-phosphate = a 1-acyl-sn-glycero-3-phosphate + phosphate [RHEA:34075]
Member: phosphate acyltransferase (EC 2.3.1.274). Genes: plsX (SAMN06295955_11631, A0A239KTU4)
  a fatty acyl-[ACP] + phosphate = an acyl phosphate + holo-[ACP] [RHEA:42292]

Pathway: phospholipid metabolism (lipid metabolism) in Sphingopyxis indica.
